Organism: Lonicera japonica
Source: MapMan bin assignment (PLAZA 5.0)

Genes assigned to this bin (2):
- Lj5A186T39
- Lj5A186T40

MapMan bin: Solute transport > channels > MIP family > X-intrinsic protein (XIP)
Identifier: 24.3.1.5
Parent bin: Solute transport > channels > MIP family
